EMBL GEMs Paenibacillus algorifonticola XJ259: Transport, Outer Membrane
Organism: Paenibacillus algorifonticola XJ259
15 reactions and 2 genes.
The model file names no subsystems; reactions are grouped by the subsystem or pathway that their identifiers have in BiGG, VMH, KEGG or MetaCyc, so a group may be only a fragment of its pathway.

1. Ketogluconate transport via diffusion  extracellular to periplasm (2DHGLCNtex)
   2-Dehydro-D-gluconate [extracellular space] ⇌ 2-Dehydro-D-gluconate [periplasm]

2. 3-methylbutanoic acid transport via diffusion (extracellular to periplasm) (3MBtex)
   3-Methylbutanoic acid [extracellular space] ⇌ 3-Methylbutanoic acid [periplasm]
   Genes: WP_046229614.1

3. 3OXOADPt LPAREN ex RPAREN (3OXOADPt_ex)
   3-Oxoadipate [extracellular space] ⇌ 3-Oxoadipate [periplasm]

4. 4-hydroxybenzaldehyde transport via diffusion (extracellular to periplasm) (4HBALDtex)
   4-Hydroxybenzaldehyde [extracellular space] ⇌ 4-Hydroxybenzaldehyde [periplasm]
   Genes: WP_046229614.1

5. 4-Hydroxybenzoate transport (extracellular) (4HBZtex)
   4-Hydroxybenzoate [extracellular space] ⇌ 4-Hydroxybenzoate [periplasm]
   Genes: WP_046229614.1

6. Butanol transport via diffusion (extracellular to periplasm) (BTOHtex)
   Butanol [extracellular space] ⇌ Butanol [periplasm]
   Genes: WP_046229614.1

7. Benzaldehyde transport via diffusion (Extra-organism to periplasm) (BZALtex)
   Benzaldehyde [periplasm] ⇌ Benzaldehyde [extracellular space]
   Genes: WP_046229614.1

8. Benzoate transport via diffusion (extracellular to periplasm) (BZtex)
   Benzoate [extracellular space] ⇌ Benzoate [periplasm]
   Genes: WP_046229614.1

9. Cromate transport via diffusion (extracellular to periplasm) (CRO4tex)
   Chromate [extracellular space] ⇌ Chromate [periplasm]
   Genes: WP_046229614.1

10. Guanine transport via diffusion (extracellular to periplasm) (GUAtex)
   Guanine [extracellular space] ⇌ Guanine [periplasm]
   Genes: WP_046229614.1

11. 4-hydroxyphenylacetate transport via diffusion (extracellular to periplasm) (HPAtex)
   4-Hydroxyphenylacetate [extracellular space] ⇌ 4-Hydroxyphenylacetate [periplasm]
   Genes: WP_046228919.1

12. L-cysteate transport via ABC system  (extracellular to periplasm) (LCYSTtex)
   L-Cysteate [extracellular space] ⇌ L-Cysteate [periplasm]
   Genes: WP_046229614.1

13. Oxalate:Formate antiporter (extracellular to periplasm) (OXFOtex)
   Oxalate [extracellular space] ⇌ Oxalate [periplasm]
   Genes: WP_046229614.1

14. Toluene  outer membrane porin transport (TOLtex)
   Toluene [extracellular space] ⇌ Toluene [periplasm]
   Genes: WP_046229614.1

15. Uridine transport via diffusion (extracellular to periplasm) (URItex)
   Uridine [extracellular space] ⇌ Uridine [periplasm]

Genes: WP_046229614.1, WP_046228919.1